Organism: Solanum tuberosum
Source: MapMan bin assignment (PLAZA 5.0)

Genes assigned to this bin (1):
- PGSC0003DMG400017594

MapMan bin: Multi-process regulation > UPR (Unfolded Protein Response) signalling > S1P/S2P-bZIP17/28 pathway > transcription factor protease (S1P)
Identifier: 27.11.2.1
Parent bin: Multi-process regulation > UPR (Unfolded Protein Response) signalling > S1P/S2P-bZIP17/28 pathway
